Aromatic-L-amino-acid decarboxylase (Ddc, UniProt Q6LEG4)

Organism: Rattus norvegicus
EC: 4.1.1.28

Function:
Catalyzes the decarboxylation of L-3,4-dihydroxyphenylalanine (DOPA) to dopamine, L-5-hydroxytryptophan to serotonin and L-tryptophan to tryptamine.

Reactions catalysed:
L-Tyrosine => Tyramine + Carbon dioxide
L-Dopa + Tetrahydrobiopterin + Oxygen => Dopamine + 4a-Hydroxytetrahydrobiopterin
5-Hydroxy-L-tryptophan => Serotonin + Carbon dioxide
5-Hydroxykynurenine => 5-Hydroxykynurenamine + Carbon dioxide
L-Tryptophan => Tryptamine + Carbon dioxide